Oxidative Phosphorylation in Acidovorax konjaci DSM 7481
Subsystem of EMBL GEMs Acidovorax konjaci DSM 7481, a genome-scale metabolic model of Acidovorax konjaci DSM 7481. It holds 23 reactions and 42 genes.
The model file names no subsystems; reactions are grouped by the subsystem or pathway that their identifiers have in BiGG, VMH, KEGG or MetaCyc, so a group may be only a fragment of its pathway.

1. Cytochrome oxidase bo3 (ubiquinol-8: 2.5 protons) (CYTBO3)
   2.5 H+ [cytosol] + 0.5 O2 [cytosol] + Ubiquinol-8 [cytosol] -> H2O [cytosol] + Ubiquinone-8 [cytosol] + 2.5 H+ [extracellular space]
   Genes: WP_092950433.1 and WP_092950434.1 and WP_092950435.1 and WP_092950436.1

2. Cytochrome oxidase bo3 (ubiquinol-8: 4 protons) (periplasm) (CYTBO3_4pp)
   4 H+ [cytosol] + 0.5 O2 [cytosol] + Ubiquinol-8 [cytosol] -> H2O [cytosol] + Ubiquinone-8 [cytosol] + 4 H+ [periplasm]
   Genes: WP_092950433.1 and WP_092950434.1 and WP_092950435.1 and WP_092950436.1

3. Glucose dehydrogenase (ubiquinone-8 as acceptor) (periplasm) (GLCDpp)
   Ubiquinone-8 [cytosol] + D-Glucose [periplasm] + H2O [periplasm] -> Ubiquinol-8 [cytosol] + D-Gluconate [periplasm] + H+ [periplasm]
   Genes: WP_092951049.1 or WP_092957080.1 or WP_092957427.1

4. D-lactate dehydrogenase (LDH_D2)
   D-Lactate + Ubiquinone-8 -> Pyruvate + Ubiquinol-8  (cytosol)
   Genes: WP_092955475.1

5. L-Lactate dehydrogenase (ubiquinone) (L_LACD2), EC 1.1.2.3
   L-Lactate + Ubiquinone-8 -> Pyruvate + Ubiquinol-8  (cytosol)
   Genes: WP_092951911.1 or WP_092955478.1

6. NADH dehydrogenase (ubiquinone-8 ) (NADH5)
   H+ + NADH + Ubiquinone-8 -> NAD+ + Ubiquinol-8  (cytosol)
   Genes: WP_092950507.1 or WP_092950854.1

7. NADPH Quinone Reductase (Ubiquinone-8) (NADPHQR2)
   H+ + NADPH + Ubiquinone-8 -> NADP+ + Ubiquinol-8  (cytosol)
   Genes: WP_092957801.1

8. Nitrate reductase (Ubiquinol-8) (NO3R1)
   2 H+ [cytosol] + Nitrate [cytosol] + Ubiquinol-8 [cytosol] -> H2O [cytosol] + Nitrite [cytosol] + Ubiquinone-8 [cytosol] + 2 H+ [extracellular space]
   Genes: WP_092952151.1 and WP_092952153.1 and WP_092952155.1 and WP_092952157.1

9. Nitrite Reductase (NADH) (NTRIR2x), EC 1.7.1.4
   5 H+ + 3 NADH + Nitrite -> 2 H2O + 3 NAD+ + Ammonium  (cytosol)
   Genes: WP_092955875.1 and WP_092955878.1

10. Nitrate reductase (Ubiquinol-8) (periplasm) (NO3R1pp)
   2 H+ [cytosol] + Nitrate [cytosol] + Ubiquinol-8 [cytosol] -> H2O [cytosol] + Nitrite [cytosol] + Ubiquinone-8 [cytosol] + 2 H+ [periplasm]
   Genes: WP_092952151.1 and WP_092952153.1 and WP_092952155.1 and WP_092952157.1

11. QRr
   H+ + NADPH + Ubiquinone -> NADP+ + Ubiquinol  (cytosol)
   Genes: WP_092949536.1

12. Succinate dehyrdogenase (SUCD4)
   FADH2 + Ubiquinone-8 -> FAD + Ubiquinol-8  (cytosol)
   Genes: WP_092950450.1 and WP_092950451.1 and WP_092950452.1 and WP_092950453.1

13. Succinate dehydrogenase (irreversible) (SUCDi)
   Ubiquinone-8 + Succinate -> Fumarate + Ubiquinol-8  (cytosol)
   Genes: WP_092950450.1 and WP_092950451.1 and WP_092950452.1 and WP_092950453.1

14. Thioredoxin reductase (NADPH) (TRDR), EC 1.8.1.9
   H+ + NADPH + Oxidized thioredoxin -> NADP+ + Reduced thioredoxin  (cytosol)
   Genes: WP_092949370.1 or WP_092951143.1 or WP_092952417.1 or WP_092953064.1 or WP_092954778.1 or (WP_092950230.1 and WP_092954778.1) or (WP_092953064.1 and WP_092954778.1)

15. CYO1b
   0.5 O2 + 2 Ferrocytochrome c C42H53FeN8O6S2 -> H2O + 2 Ferricytochrome c  (cytosol)
   Genes: (WP_092949955.1 and WP_092949956.1 and WP_092949957.1 and WP_092949959.1) or (WP_092954306.1 and WP_092954309.1 and WP_092954311.1 and WP_092954313.1)

16. CYO1 KT (CYO1_KT)
   2 H+ [cytosol] + Ubiquinol-8 [cytosol] + 2 Ferricytochrome c [cytosol] -> Ubiquinone-8 [cytosol] + 2 H+ [periplasm] + 2 Ferrocytochrome c C42H53FeN8O6S2 [cytosol]
   Genes: WP_092950062.1 and WP_092950063.1 and WP_092950064.1

17. Dimethyl sulfoxide reductase (Demethylmenaquinol 8) (DMSOR2e)
   2-Demethylmenaquinol 8 [cytosol] + Dimethyl sulfoxide [extracellular space] -> 2-Demethylmenaquinone 8 [cytosol] + Dimethyl sulfide [extracellular space] + H2O [extracellular space]

18. NADH dehydrogenase (demethylmenaquinone-8 & 0 protons) (NADH9)
   2-Demethylmenaquinone 8 + H+ + NADH -> 2-Demethylmenaquinol 8 + NAD+  (cytosol)
   Genes: WP_092950507.1 or WP_092950854.1

19. L-Lactate dehydrogenase (menaquinone) (L_LACD3), EC 1.1.2.3
   L-Lactate + Menaquinone 8 -> Menaquinol 8 + Pyruvate  (cytosol)
   Genes: WP_092951911.1 or WP_092955478.1

20. Nitrate reductase (Menaquinol-8) (NO3R2)
   2 H+ [cytosol] + Menaquinol 8 [cytosol] + Nitrate [cytosol] -> H2O [cytosol] + Menaquinone 8 [cytosol] + Nitrite [cytosol] + 2 H+ [extracellular space]
   Genes: WP_092952151.1 and WP_092952153.1 and WP_092952155.1 and WP_092952157.1

21. NADH dehydrogenase (menaquinone-8 & 0 protons) (NADH10)
   H+ + Menaquinone 8 + NADH -> Menaquinol 8 + NAD+  (cytosol)
   Genes: WP_092950507.1 or WP_092950854.1 or WP_092951017.1

22. Nitrate reductase (Menaquinol-8) (periplasm) (NO3R2pp)
   2 H+ [cytosol] + Menaquinol 8 [cytosol] + Nitrate [cytosol] -> H2O [cytosol] + Menaquinone 8 [cytosol] + Nitrite [cytosol] + 2 H+ [periplasm]
   Genes: WP_092952151.1 and WP_092952153.1 and WP_092952155.1 and WP_092952157.1

23. NADPH Quinone Reductase (Menaquinone-8) (NADPHQR3)
   H+ + Menaquinone 8 + NADPH -> Menaquinol 8 + NADP+  (cytosol)
   Genes: WP_092951017.1

Genes: WP_092949955.1, WP_092949956.1, WP_092949957.1, WP_092949959.1, WP_092954306.1, WP_092954309.1, WP_092954311.1, WP_092954313.1, WP_092950062.1, WP_092950063.1, WP_092950064.1, WP_092950433.1, WP_092950434.1, WP_092950435.1, WP_092950436.1, WP_092951049.1, WP_092957080.1, WP_092957427.1, WP_092955475.1, WP_092951911.1, WP_092955478.1, WP_092950507.1, WP_092950854.1, WP_092951017.1, WP_092957801.1, WP_092952151.1, WP_092952153.1, WP_092952155.1, WP_092952157.1, WP_092955875.1, WP_092955878.1, WP_092949536.1, WP_092950450.1, WP_092950451.1, WP_092950452.1, WP_092950453.1, WP_092949370.1, WP_092951143.1, WP_092952417.1, WP_092953064.1, WP_092954778.1, WP_092950230.1